Virion - Lassa virus and SFTS virus - Limulus polyphemus (Atlantic horseshoe crab)
KEGG pathway lpol03273
Organism: Limulus polyphemus (Atlantic horseshoe crab) (Eukaryotes > Animals > other Arthropods > Chelicerates)
Derived from the reference map by orthology, which does not show that the pathway is active here.
Class: Genetic Information Processing > Information processing in viruses

## Genes
- 106456879: lysosome-associated membrane glycoprotein 1-like [K06528]
- 106463605: lysosome-associated membrane glycoprotein 1-like [K06528]
- 106466540: lysosome-associated membrane glycoprotein 1-like [K06528]
- 106478428: lysosome-associated membrane glycoprotein 1-like [K06528]
- zip (106460397): myosin heavy chain, non-muscle-like [K10352]
- 106461222: myosin heavy chain, non-muscle-like isoform X1 [K10352]
- 106463941: myosin heavy chain, non-muscle-like [K10352]
- 106468443: myosin heavy chain, non-muscle-like [K10352]
- 106472803: myosin heavy chain, non-muscle-like [K10352]
